EMBL GEMs Spongiibacter tropicus DSM 19543: Glycine and Serine Metabolism
Organism: Spongiibacter tropicus DSM 19543
7 reactions and 9 genes.
The model file names no subsystems; reactions are grouped by the subsystem or pathway that their identifiers have in BiGG, VMH, KEGG or MetaCyc, so a group may be only a fragment of its pathway.

1. D-serine dehydrogenase (DSERDHr)
   NADP+ + D-Serine <=> 2-Aminomalonate semialdehyde + H+ + NADPH  (cytosol)
   Genes: G411_RS0104800 [WP_022958041_1]

2. L-serine dehydrogenase (LSERDHr), EC 1.1.1.276
   NADP+ + L-Serine <=> 2-Aminomalonate semialdehyde + H+ + NADPH  (cytosol)
   Genes: G411_RS0104800 [WP_022958041_1] or G411_RS0116535 [WP_022960323_1]

3. Phosphoglycerate dehydrogenase (PGCD), EC 1.1.1.95
   3-Phospho-D-glycerate + NAD+ => 3-Phosphohydroxypyruvate + H+ + NADH  (cytosol)
   Genes: G411_RS0100550 [WP_022957216_1] or serA [WP_022959241_1]

4. Phosphoserine transaminase (PSERT), EC 2.6.1.52
   3-Phosphohydroxypyruvate + L-Glutamate => 2-Oxoglutarate + O-Phospho-L-serine  (cytosol)
   Genes: serC [WP_022959738_1]

5. Phosphoserine phosphatase (L-serine) (PSP_L), EC 3.1.3.3
   H2O + O-Phospho-L-serine => Phosphate + L-Serine  (cytosol)
   Genes: G411_RS0107815 [WP_022958629_1] or yrfG [WP_022958749_1] or WP_084495469.1

6. Glycine hydroxymethyltransferase, reversible (GHMT2r), EC 2.1.2.1
   L-Serine + 5,6,7,8-Tetrahydrofolate <=> Glycine + H2O + 5,10-Methylenetetrahydrofolate  (cytosol)
   Genes: glyA [WP_022958693_1]

7. Glycine C-acetyltransferase (GLYAT), EC 2.3.1.37
   Acetyl-CoA + Glycine <=> L-2-Amino-3-oxobutanoate + CoA  (cytosol)